Organism: Flavobacterium pectinovorum. Proteins placed by automatic annotation (unreviewed entries).

Sub-pathway: protein N(6)-(lipoyl)lysine from octanoyl-[acyl-carrier-protein]
Step 1 of 2: lipoyl(octanoyl) transferase (EC 2.3.1.181). Genes: lipB (EAH81_17000, A0A502EPJ8)
  octanoyl-[ACP] + L-lysyl-[protein] = N(6)-octanoyl-L-lysyl-[protein] + holo-[ACP] + H(+) [RHEA:17665]
Step 2 of 2: lipoyl synthase (EC 2.8.1.8). Genes: lipA (EAH81_12990, A0A502ESW3)
  [[Fe-S] cluster scaffold protein carrying a second [4Fe-4S](2+) cluster] + N(6)-octanoyl-L-lysyl-[protein] + 2 oxidized [2Fe-2S]-[ferredoxin] + 2 S-adenosyl-L-methionine + 4 H(+) = [[Fe-S] cluster scaffold protein] + N(6)-[(R)-dihydrolipoyl]-L-lysyl-[protein] + 4 Fe(3+) + 2 hydrogen sulfide + 2 5'-deoxyadenosine + 2 L-methionine + 2 reduced [2Fe-2S]-[ferredoxin] [RHEA:16585]

Pathway: protein lipoylation via endogenous pathway (protein modification) in Flavobacterium pectinovorum.
